KBase model GCF_000970265.1: Thiamine metabolism
Organism: Methanosarcina lacustris Z-7289
6 reactions and 4 genes.
The model file names no subsystems; reactions are grouped by the subsystem or pathway that their identifiers have in BiGG, VMH, KEGG or MetaCyc, so a group may be only a fragment of its pathway.

1. ATP:4-amino-5-hydroxymethyl-2-methylpyrimidine 5-phosphotransferase, EC 2.7.1.49
   ATP + Toxopyrimidine <=> ADP + H+ + 4-Amino-5-phosphomethyl-2-methylpyrimidine  (cytosol)
   Genes: thiD [MSLAZ_RS12825]

2. ATP:4-amino-2-methyl-5-phosphomethylpyrimidine phosphotransferase, EC 2.7.4.7
   ATP + H+ + 4-Amino-5-phosphomethyl-2-methylpyrimidine <=> ADP + 4-Amino-2-methyl-5-diphosphomethylpyrimidine  (cytosol)
   Genes: thiD [MSLAZ_RS12825]

3. 2-methyl-4-amino-5-hydroxymethylpyrimidine-diphosphate:4-methyl-5-(2-phosphoethyl)-thiazole 2-methyl-4-aminopyridine-5-methenyltransferase, EC 2.5.1.3
   4-Methyl-5--2-phosphoethyl-thiazole + 4-Amino-2-methyl-5-diphosphomethylpyrimidine <=> PPi + Thiamine phosphate  (cytosol)
   Genes: thiD [MSLAZ_RS12825] or thiE [MSLAZ_RS09035]

4. ATP:thiamin-phosphate phosphotransferase, EC 2.7.4.16
   ATP + H+ + Thiamine phosphate <=> ADP + TPP  (cytosol)
   Genes: thiL [MSLAZ_RS16805]

5. ATP:4-methyl-5-(2-hydroxyethyl)-thiazole 2-phosphotransferase, EC 2.7.1.50
   ATP + 4-Methyl-5--2-hydroxyethyl-thiazole <=> ADP + H+ + 4-Methyl-5--2-phosphoethyl-thiazole  (cytosol)
   Genes: thiM [MSLAZ_RS09030]

6. 1-Deoxy-D-xylulose-5-phosphate pyruvate-lyase (carboxylating), EC 2.2.1.7
   Pyruvate + H+ + Glyceraldehyde3-phosphate => CO2 + 1-deoxy-D-xylulose5-phosphate  (cytosol)